A KEGG organism pathway
Organism: Clavibacter quasicaliforniensis A4868
The steps and any description are KEGG's general ones. This genome's genes are matched to them by orthology.
Only part of this genome's gene assignments is listed here.

## Reactions
- Phosphoenolpyruvate => Pyruvate. ATP + Pyruvate <=> ADP + Phosphoenolpyruvate (R00200, EC 2.7.1.40). Catalysed by pyruvate kinase: pyk (NL142_09245).
- Enzyme N6-(dihydrolipoyl)lysine <=> Enzyme N6-(lipoyl)lysine. Enzyme N6-(dihydrolipoyl)lysine + NAD+ <=> Enzyme N6-(lipoyl)lysine + NADH + H+ (R07618, EC 1.8.1.4). Catalysed by dihydrolipoyl dehydrogenase: lpdA (NL142_08655).
- D-Glucose 1-phosphate <=> alpha-D-Glucose 6-phosphate (R00959, EC 5.4.2.2). Catalysed by phosphoglucomutase: pgm (NL142_02450).

This pathway is Glycolysis / Gluconeogenesis - Clavibacter quasicaliforniensis A4868.
KEGG pathway cqs00010
Class: Metabolism > Carbohydrate metabolism
